# PH01000017G0480 targets

Organism: Phyllostachys heterocycla
Source: PlantRegMap
Method: promoter scan with the factor's binding motif, no further support

Genes with the motif in their promoter (308):
PH01003289G0040, PH01005711G0070, PH01001184G0390, PH01000644G0540, PH01001006G0380, PH01000900G0270, PH01000696G0370, PH01000734G0620, PH01001406G0170, PH01003348G0060, PH01000410G0620, PH01000084G0760, PH01000020G2000, PH01003839G0040, PH01001659G0260, PH01002843G0090, PH01001339G0520, PH01001974G0220, PH01000055G1440, PH01001221G0070, PH01000442G0280, PH01000553G0020, PH01000114G0460, PH01000104G1120, PH01001439G0210,
PH01001418G0430, PH01000098G0360, PH01000182G1450, PH01001828G0100, PH01002374G0230, PH01001664G0150, PH01000046G1870, PH01000183G0400, PH01000195G0610, PH01001575G0220, PH01002317G0040, PH01006194G0010, PH01003377G0040, PH01002800G0270, PH01000522G0410, PH01000442G0270, PH01001038G0420, PH01000474G0540, PH01002649G0130, PH01000025G1990, PH01000720G0650, PH01000032G1240, PH01000246G0190, PH01001557G0320, PH01000232G0420,
PH01001221G0280, PH01001028G0120, PH01000670G0490, PH01000736G0070, PH01001348G0340, PH01003330G0100, PH01002251G0350, PH01002913G0200, PH01000012G1250, PH01000025G0260, PH01006104G0030, PH01004358G0030, PH01004505G0140, PH01001692G0200, PH01005080G0060, PH01000196G1170, PH01001047G0030, PH01000134G0990, PH01002623G0130, PH01001832G0110, PH01000152G0660, PH01000532G0050, PH01000123G0940, PH01000019G1720, PH01000845G0400,
PH01000810G0240, PH01001342G0490, PH01000122G1780, PH01000685G0110, PH01000000G7320, PH01000972G0160, PH01000246G0230, PH01001325G0220, PH01000291G1160, PH01004111G0150, PH01002758G0150, PH01000058G0990, PH01000078G0700, PH01001709G0250, PH01000157G0460, PH01000804G0610, PH01000098G0370, PH01000980G0280, PH01001265G0020, PH01001849G0230, PH01000045G0710, PH01006726G0020, PH01002200G0160, PH01003436G0100, PH01000493G0880,
PH01000521G0110, PH01000061G0830, PH01000132G1020, PH01002743G0060, PH01000438G0440, PH01004545G0120, PH01000078G1010, PH01001644G0210, PH01000091G0110, PH01000064G1820, PH01002263G0240, PH01001802G0040, PH01000083G0030, PH01000422G0710, PH01002531G0140, PH01005736G0070, PH01000112G0470, PH01001173G0080, PH01092378G0010, PH01000994G0680, PH01001938G0190, PH01000470G0100, PH01001281G0430, PH01000050G1230, PH01000629G0170,
PH01001090G0640, PH01000227G1420, PH01001982G0120, PH01002591G0160, PH01000050G1200, PH01000183G1290, PH01005317G0040, PH01000067G1560, PH01000858G0630, PH01000235G0100, PH01001650G0320, PH01000064G1510, PH01000299G0840, PH01000005G2900, PH01000561G0310, PH01000965G0380, PH01000055G1360, PH01000865G0310, PH01001651G0320, PH01001063G0080, PH01000778G0290, PH01002002G0280, PH01000905G0070, PH01000049G0720, PH01001493G0480,
PH01000140G0260, PH01001267G0310, PH01000039G0790, PH01000450G1000, PH01001698G0040, PH01001229G0470, PH01000233G1010, PH01000181G1390, PH01004673G0050, PH01000085G0430, PH01002335G0340, PH01000629G0590, PH01005664G0010, PH01000819G0640, PH01001743G0310, PH01000094G0910, PH01001848G0150, PH01000111G0370, PH01002011G0120, PH01001481G0030, PH01000468G0770, PH01000282G0020, PH01000121G0290, PH01000271G0580, PH01000141G0380,
PH01000225G0600, PH01002166G0110, PH01000022G0840, PH01003996G0070, PH01000114G0300, PH01000048G1480, PH01001986G0070, PH01002190G0080, PH01000333G0330, PH01003834G0160, PH01001918G0130, PH01000166G0280, PH01000010G0220, PH01001942G0150, PH01003043G0010, PH01264224G0010, PH01000079G0990, PH01000227G0430, PH01003832G0100, PH01001347G0390, PH01002798G0050, PH01174111G0010, PH01002887G0300, PH01001339G0180, PH01003236G0170,
PH01000445G0180, PH01003526G0130, PH01000803G0280, PH01180127G0010, PH01000468G0130, PH01001952G0190, PH01000014G0990, PH01002514G0220, PH01000073G0850, PH01000751G0410, PH01001079G0570, PH01000063G1210, PH01003517G0020, PH01000025G1450, PH01000868G0310, PH01000901G0600, PH01000018G2550, PH01000046G1530, PH01001816G0250, PH01000042G1480, PH01002630G0010, PH01000932G0210, PH01002361G0060, PH01000388G0600, PH01001763G0150,
PH01006252G0020, PH01001535G0430, PH01000034G0410, PH01000924G0700, PH01000811G0600, PH01000145G0490, PH01000538G0650, PH01001229G0460, PH01001995G0150, PH01000053G0880, PH01000316G0900, PH01000430G0330, PH01002932G0220, PH01004619G0090, PH01002211G0190, PH01000553G0010, PH01001523G0410, PH01000058G1180, PH01000015G2210, PH01001057G0380, PH01000129G1320, PH01004025G0090, PH01000095G0180, PH01000157G0500, PH01000395G0750,
PH01000337G0850, PH01003455G0130, PH01000064G1570, PH01002850G0190, PH01000287G0520, PH01001275G0360, PH01005774G0030, PH01007394G0020, PH01004397G0030, PH01000075G1770, PH01003464G0060, PH01001222G0560, PH01003429G0150, PH01000614G0610, PH01000183G1300, PH01000585G0730, PH01000638G0140, PH01000910G0170, PH01004566G0010, PH01000012G2270, PH01001579G0250, PH01000426G1050, PH01001020G0340, PH01001866G0310, PH01001350G0200,
PH01000901G0170, PH01003832G0110, PH01000840G0650, PH01000507G0280, PH01001659G0320, PH01002076G0340, PH01001430G0210, PH01000117G0860, PH01001753G0040, PH01000185G0630, PH01000011G3060, PH01000073G0710, PH01001808G0030, PH01005013G0060, PH01000522G0400, PH01002582G0230, PH01000519G0840, PH01004218G0110, PH01000697G0200, PH01003585G0020, PH01003146G0130, PH01004182G0080, PH01001567G0390, PH01001762G0240, PH01005520G0070,
PH01000049G1450, PH01018897G0010, PH01002080G0420, PH01001018G0330, PH01000271G0710, PH01000061G0100, PH01004827G0050, PH01000929G0260
